A KEGG organism pathway
Organism: Acinetobacter thermotolerans (Prokaryotes > Bacteria > other Gammaproteobacteria > Acinetobacter)
The steps and any description are KEGG's general ones. This genome's genes are matched to them by orthology.
Only part of this genome's gene assignments is listed here.

Interactions and regulation (reference wiring, genes placed by orthology)
* Key: -> activation, -| inhibition, => induced expression, =| repressed expression, --- binding, -+- dissociation, ..> indirect effect, -/- lost interaction, ... state change.
* beta-Lactam antibiotics -| ponA; mrdA; ftsI; ABEF79_04585 [tolC]

Genes
* nagZ (ABEF79_02325): beta-N-acetylhexosaminidase [K01207; EC 3.2.1.52]
* ftsI (ABEF79_14215): cell division protein FtsI (penicillin-binding protein 3) [K03587; EC 3.4.16.4]
* ponA (ABEF79_14190): penicillin-binding protein 1A [K05366; EC 2.4.99.28, 3.4.16.4]
* mrdA (ABEF79_11180): penicillin-binding protein 2 [K05515; EC 3.4.16.4]
* ABEF79_04585: TolC family protein [K12340]

The pathway described above: beta-Lactam resistance - Acinetobacter thermotolerans
KEGG pathway atv01501
Class: Human Diseases > Drug resistance: antimicrobial
